Son of sevenless homolog 1 (Ras-GEF domain-containing family member 1B, Rasgef1b, UniProt Q8JZL7)

Organism: Mus musculus

Function
Guanine nucleotide exchange factor (GEF) with specificity for RAP2A, it doesn't seems to activate other Ras family proteins (in vitro).

Reactions it takes part in
GRB2-IRS-SHC complex + Son of sevenless homolog 1 => GRB2-SOS-IRS-SHC complex
Growth factor receptor-bound protein 2 => Son of sevenless homolog 1
Son of sevenless homolog 1 => GTPase NRas + GTPase KRas + GTPase HRas

Regulation
Growth factor receptor-bound protein 2 activates (+) Son of sevenless homolog 1
Son of sevenless homolog 1 activates (+) GTPase HRas with GTP
Epidermal growth factor receptor activates (+) Son of sevenless homolog 1
Son of sevenless homolog 1 activates (+) Guanosine triphosphate
Son of sevenless homolog 1 activates (+) GTPase HRas
Linker for activation of T-cells family member 1 with Phosphate activates (+) Son of sevenless homolog 1
Son of sevenless homolog 1 activates (+) RAS guanyl-releasing protein 1
SHC-transforming protein 1 activates (+) [Growth factor receptor-bound protein 2:SHC-transforming protein 1:Son of sevenless homolog 1]
[Growth factor receptor-bound protein 2:SHC-transforming protein 1:Son of sevenless homolog 1] activates (+) Guanosine diphosphate